CTSS: predicted functional interactions
Reactome functional interaction network. Organism: Homo sapiens.

- CTSS has a predicted functional interaction (classifier score) with CTSB (0.96), CTSL (0.94), CTSZ (0.88).